Organism: Martinezella jaguaris. Proteins placed by automatic annotation (unreviewed entries).

Sub-pathway: (S)-dihydroorotate from bicarbonate
Step 1 of 3: carbamoyl-phosphate synthase (glutamine-hydrolyzing) (EC 6.3.5.5); glutaminase (EC 3.5.1.2). Genes: carA (CCGE525_13605, A0A387G1L0)
  hydrogencarbonate + L-glutamine + 2 ATP + H2O = carbamoyl phosphate + L-glutamate + 2 ADP + phosphate + 2 H(+) [RHEA:18633]
  L-glutamine + H2O = L-glutamate + NH4(+) [RHEA:15889]
Step 1 of 3: carbamoyl-phosphate synthase (glutamine-hydrolyzing) (EC 6.3.5.5); carbamoyl-phosphate synthase (ammonia) (EC 6.3.4.16). Genes: carB (CCGE525_13650, A0A387FV57)
  hydrogencarbonate + L-glutamine + 2 ATP + H2O = carbamoyl phosphate + L-glutamate + 2 ADP + phosphate + 2 H(+) [RHEA:18633]
  hydrogencarbonate + NH4(+) + 2 ATP = carbamoyl phosphate + 2 ADP + phosphate + 2 H(+) [RHEA:18029]
Step 2 of 3: aspartate carbamoyltransferase (EC 2.1.3.2). Genes: pyrB (CCGE525_08345, A0A387FV70)
  carbamoyl phosphate + L-aspartate = N-carbamoyl-L-aspartate + phosphate + H(+) [RHEA:20013]
Step 3 of 3: dihydroorotase (EC 3.5.2.3). Genes: pyrC (CCGE525_03460, A0A387FP31)
  (S)-dihydroorotate + H2O = N-carbamoyl-L-aspartate + H(+) [RHEA:24296]

Sub-pathway: orotate from (S)-dihydroorotate (quinone route)
Step 1 of 1: dihydroorotate dehydrogenase (quinone) (EC 1.3.5.2). Genes: pyrD (CCGE525_03790, A0A387FI53)
  (S)-dihydroorotate + a quinone = orotate + a quinol [RHEA:30187]

Sub-pathway: UMP from orotate
Step 1 of 2: orotate phosphoribosyltransferase (EC 2.4.2.10). Genes: pyrE (CCGE525_03485, A0A387FHJ7)
  orotidine 5'-phosphate + diphosphate = orotate + 5-phospho-alpha-D-ribose 1-diphosphate [RHEA:10380]
Step 2 of 2: orotidine-5'-phosphate decarboxylase (EC 4.1.1.23). Genes: pyrF (CCGE525_02455, A0A387FKL8)
  orotidine 5'-phosphate + H(+) = UMP + CO2 [RHEA:11596]

Pathway: UMP biosynthesis via de novo pathway (pyrimidine metabolism) in Martinezella jaguaris.
